Transport, extracellular in Clostridium pasteurianum BC1 (part 1 of 2)
Subsystem of AGORA2 Clostridium pasteurianum BC1, a genome-scale metabolic model of Clostridium pasteurianum BC1, version 2.01. It holds 145 reactions and 158 genes.

reaction | equation | compartment | EC | gene rule | PMID
5FURAt: 5-Fluorouracil transport via Faciliated Diffusion | 5-Fluorouracil [extracellular space] ⇌ 5-Fluorouracil [cytosol] | several | - | - | -
ACALDt: Acetaldehyde Reversible Transport | Acetaldehyde [extracellular space] ⇌ Acetaldehyde [cytosol] | several | - | - | -
ACGApts: N-Acetyl-D-glucosamine transport via PEP:Pyr PTS | N-acetyl-D-glucosamine [extracellular space] + Phosphoenolpyruvate [cytosol] → N-acetyl-D-glucosamine 6-phosphate(2-) [cytosol] + Pyruvate [cytosol] | several | 2.7.1.69 | unknown genes and CLOPA_RS21055 | -
ACtr: acetate transporter | Acetate [extracellular space] ⇌ Acetate [cytosol] | several | - | - | -
ADOCBLabc: Adenosylcobalamin transport via ABC system | Adenosylcobalamin [extracellular space] + ATP [cytosol] + H2O [cytosol] → Adenosylcobalamin [cytosol] + ADP [cytosol] + H+ [cytosol] + phosphate [cytosol] | several | - | (CLOPA_RS16370 or CLOPA_RS20750) and unknown genes | -
ALAASPabc: L-alanyl-L-aspartate transport via ABC system | L-alanyl-L-aspartate [extracellular space] + ATP [cytosol] + H2O [cytosol] → ADP [cytosol] + L-alanyl-L-aspartate [cytosol] + H+ [cytosol] + phosphate [cytosol] | several | - | (CLOPA_RS04925 or CLOPA_RS19660 or CLOPA_RS14645) or (CLOPA_RS04915 or CLOPA_RS14655) or (CLOPA_RS04920 or CLOPA_RS14650) or CLOPA_RS19680 or (CLOPA_RS06925 or CLOPA_RS04905 or CLOPA_RS14640) | -
ALAGLNabc: L-alanyl-L-glutamine transport via ABC system | L-alanyl-L-glutamine [extracellular space] + ATP [cytosol] + H2O [cytosol] → ADP [cytosol] + L-alanyl-L-glutamine [cytosol] + H+ [cytosol] + phosphate [cytosol] | several | - | (CLOPA_RS04925 or CLOPA_RS19660 or CLOPA_RS14645) or (CLOPA_RS04915 or CLOPA_RS14655) or (CLOPA_RS04920 or CLOPA_RS14650) or CLOPA_RS19680 or (CLOPA_RS06925 or CLOPA_RS14640 or CLOPA_RS04905) | -
ALAGLUabc: L-alanyl-L-glutamate transport via ABC system | L-alanyl-L-glutamate [extracellular space] + ATP [cytosol] + H2O [cytosol] → ADP [cytosol] + L-alanyl-L-glutamate [cytosol] + H+ [cytosol] + phosphate [cytosol] | several | - | (CLOPA_RS04925 or CLOPA_RS19660 or CLOPA_RS14645) or (CLOPA_RS14655 or CLOPA_RS04915) or (CLOPA_RS14650 or CLOPA_RS04920) or CLOPA_RS19680 or (CLOPA_RS06925 or CLOPA_RS14640 or CLOPA_RS04905) | -
ALAGLYabc: L-alanylglycine transport via ABC system | L-alanylglycine [extracellular space] + ATP [cytosol] + H2O [cytosol] → ADP [cytosol] + L-alanylglycine [cytosol] + H+ [cytosol] + phosphate [cytosol] | several | - | (CLOPA_RS04925 or CLOPA_RS19660 or CLOPA_RS14645) or (CLOPA_RS04915 or CLOPA_RS14655) or (CLOPA_RS14650 or CLOPA_RS04920) or CLOPA_RS19680 or (CLOPA_RS06925 or CLOPA_RS04905 or CLOPA_RS14640) | -
ALAHISabc: L-alanyl-L-histidine transport via ABC system | L-alanyl-L-histidine [extracellular space] + ATP [cytosol] + H2O [cytosol] → ADP [cytosol] + L-alanyl-L-histidine [cytosol] + H+ [cytosol] + phosphate [cytosol] | several | - | (CLOPA_RS04925 or CLOPA_RS19660 or CLOPA_RS14645) or (CLOPA_RS04915 or CLOPA_RS14655) or (CLOPA_RS14650 or CLOPA_RS04920) or CLOPA_RS19680 or (CLOPA_RS14640 or CLOPA_RS04905 or CLOPA_RS06925) | -
ALALEUabc: L-alanyl-L-leucine transport via ABC system | L-alanyl-L-leucine [extracellular space] + ATP [cytosol] + H2O [cytosol] → ADP [cytosol] + L-alanyl-L-leucine [cytosol] + H+ [cytosol] + phosphate [cytosol] | several | - | (CLOPA_RS04925 or CLOPA_RS19660 or CLOPA_RS14645) or (CLOPA_RS14655 or CLOPA_RS04915) or (CLOPA_RS14650 or CLOPA_RS04920) or CLOPA_RS19680 or (CLOPA_RS06925 or CLOPA_RS04905 or CLOPA_RS14640) | -
ALATHRabc: L-alanyl-L-threonine transport via ABC system | L-alanyl-L-threonine [extracellular space] + ATP [cytosol] + H2O [cytosol] → ADP [cytosol] + L-alanyl-L-threonine [cytosol] + H+ [cytosol] + phosphate [cytosol] | several | - | (CLOPA_RS04925 or CLOPA_RS19660 or CLOPA_RS14645) or (CLOPA_RS04915 or CLOPA_RS14655) or (CLOPA_RS14650 or CLOPA_RS04920) or CLOPA_RS19680 or (CLOPA_RS04905 or CLOPA_RS14640 or CLOPA_RS06925) | -
ARBTpts: arbutin transport via PEP:Pyr PTS | Arbutin [extracellular space] + Phosphoenolpyruvate [cytosol] → Arbutin 6-phosphate [cytosol] + Pyruvate [cytosol] | several | - | unknown genes and CLOPA_RS21055 and unknown gene | -
ARBabc: L-arabinose transport via ABC system | L-arabinose [extracellular space] + ATP [cytosol] + H2O [cytosol] → ADP [cytosol] + L-arabinose [cytosol] + H+ [cytosol] + phosphate [cytosol] | several | 3.6.3.17 | ((CLOPA_RS18580 or CLOPA_RS18495 or CLOPA_RS18340 or CLOPA_RS18830) and (CLOPA_RS18575 or CLOPA_RS18345 or CLOPA_RS18835 or CLOPA_RS18500) and (CLOPA_RS18490 or CLOPA_RS18585 or CLOPA_RS18335)) or (CLOPA_RS03280 or CLOPA_RS21770 or CLOPA_RS17015) | -
ASNt2r: L-asparagine reversible transport via proton symport | L-asparagine [extracellular space] + H+ [extracellular space] ⇌ L-asparagine [cytosol] + H+ [cytosol] | several | - | - | -
ASO3t: arsenite transport via diffusion | arsenite [extracellular space] ⇌ arsenite [cytosol] | several | - | CLOPA_RS17230 | -
ASO4t: Arsenate transport via permease | arsenate [extracellular space] ⇌ arsenate [cytosol] | several | - | CLOPA_RS17230 | -
ASPt2r: L-aspartate reversible transport via proton symport | L-aspartate [extracellular space] + H+ [extracellular space] ⇌ L-aspartate [cytosol] + H+ [cytosol] | several | - | CLOPA_RS20165 | -
BTNabc: Biotin transport via ABC system | ATP [cytosol] + Biotin [extracellular space] + H2O [cytosol] → ADP [cytosol] + Biotin [cytosol] + H+ [cytosol] + phosphate [cytosol] | several | - | CLOPA_RS07205 or CLOPA_RS09915 or CLOPA_RS00800 | -
BUTSO3abc: butanesulfonate transport via ABC system | ATP [cytosol] + butanesulfonate [extracellular space] + H2O [cytosol] → ADP [cytosol] + butanesulfonate [cytosol] + H+ [cytosol] + phosphate [cytosol] | several | - | (CLOPA_RS05450 or CLOPA_RS17570 or CLOPA_RS19505 or CLOPA_RS17450) and (CLOPA_RS05455 or CLOPA_RS19500 or CLOPA_RS17565) and (CLOPA_RS05465 or CLOPA_RS19815 or CLOPA_RS19810 or CLOPA_RS19590 or CLOPA_RS17575 or CLOPA_RS19510 or CLOPA_RS19805) | -
BUTt2r: Butyrate Transport via Proton Symport, Reversible | Butyrate [extracellular space] + H+ [extracellular space] ⇌ Butyrate [cytosol] + H+ [cytosol] | several | - | - | -
CAt4i: Calcium transport via proton antiport, irreversible | calcium(2+) [extracellular space] + H+ [cytosol] → calcium(2+) [cytosol] + H+ [extracellular space] | several | - | - | -
CBL1abc: Cob(1)alamin transport via ABC system | ATP [cytosol] + Cob(I)alamin [extracellular space] + H2O [cytosol] → ADP [cytosol] + Cob(I)alamin [cytosol] + H+ [cytosol] + phosphate [cytosol] | several | 3.6.3.33 | unknown genes and (CLOPA_RS20750 or CLOPA_RS16370) | -
CBL2abc: Cob(II)alamin transport via ABC system | ATP [cytosol] + Cob(II)alamin [extracellular space] + H2O [cytosol] → ADP [cytosol] + Cob(II)alamin [cytosol] + H+ [cytosol] + phosphate [cytosol] | several | - | unknown genes and (CLOPA_RS16370 or CLOPA_RS20750) | -
CD2abc1: cadmium transport out via ABC system | ATP [cytosol] + Cadmium [cytosol] + H2O [cytosol] → ADP [cytosol] + Cadmium [extracellular space] + H+ [cytosol] + phosphate [cytosol] | several | 3.6.3.3, 3.6.3.46 | CLOPA_RS04395 or CLOPA_RS19820 or CLOPA_RS12350 or CLOPA_RS05575 or CLOPA_RS18780 or CLOPA_RS09655 | -
CELBpts: cellobiose transport via PEPPyr PTS | cellobiose [extracellular space] + Phosphoenolpyruvate [cytosol] → 6-Phospho-beta-D-glucosyl-(1,4)-D-glucose [cytosol] + Pyruvate [cytosol] | several | - | (unknown gene and CLOPA_RS05435) or CLOPA_RS05430 | -
CGLYabc: L-cysteinylglycine transport via ABC system | ATP [cytosol] + L-cysteinylglycine [extracellular space] + H2O [cytosol] → ADP [cytosol] + L-cysteinylglycine [cytosol] + H+ [cytosol] + phosphate [cytosol] | several | - | (CLOPA_RS04925 or CLOPA_RS19660 or CLOPA_RS14645) or (CLOPA_RS04915 or CLOPA_RS14655) or (CLOPA_RS04920 or CLOPA_RS14650) or CLOPA_RS19680 or (CLOPA_RS04905 or CLOPA_RS14640 or CLOPA_RS06925) | -
CHLabc: choline transport via ABC system | ATP [cytosol] + Choline [extracellular space] + H2O [cytosol] → ADP [cytosol] + Choline [cytosol] + H+ [cytosol] + phosphate [cytosol] | several | - | CLOPA_RS00735 and unknown genes | -
CHOLabc: Choline ABC transport | ATP [cytosol] + Choline sulfate [extracellular space] + H2O [cytosol] → ADP [cytosol] + Choline sulfate [cytosol] + H+ [cytosol] + phosphate [cytosol] | several | - | CLOPA_RS00735 and unknown genes | -
CO2t: CO2 Transporter via Diffusion | CO2 [extracellular space] ⇌ CO2 [cytosol] | several | - | - | -
COBALTt5: cobalt transport in/out via permease (no H+) | Co2+ [cytosol] ⇌ Co2+ [extracellular space] | several | - | CLOPA_RS20710 | -
CRNabc: L-carnitine transport via ABC system | ATP [cytosol] + L-Carnitine [extracellular space] + H2O [cytosol] → ADP [cytosol] + L-Carnitine [cytosol] + H+ [cytosol] + phosphate [cytosol] | several | - | CLOPA_RS00735 and unknown genes | -
DALAt2r: D-Alanine Transport via Proton Symport | D-alanine [extracellular space] + H+ [extracellular space] ⇌ D-alanine [cytosol] + H+ [cytosol] | several | - | CLOPA_RS02560 or (CLOPA_RS02560 and unknown gene) | -
DAPabc: M-diaminopimelic acid ABC transport | meso-2,6-Diaminoheptanedioate [extracellular space] + ATP [cytosol] + H2O [cytosol] → meso-2,6-Diaminoheptanedioate [cytosol] + ADP [cytosol] + H+ [cytosol] + phosphate [cytosol] | several | - | - | -
DDCAt: Fatty acid (dodecanoate) transport via facilitated irreversible diffusion | laurate [extracellular space] ⇌ laurate [cytosol] | several | - | - | -
DDGLCNt2r: 2-dehydro-3-deoxy-D-gluconate transport via proton symport, reversible | 2-Dehydro-3-deoxy-D-gluconate [extracellular space] + H+ [extracellular space] ⇌ 2-Dehydro-3-deoxy-D-gluconate [cytosol] + H+ [cytosol] | several | - | CLOPA_RS22410 or CLOPA_RS03875 or CLOPA_RS17350 | -
DEXTRINabc: Dextrin uptake via ABC transporter | ATP [cytosol] + Dextrin [extracellular space] + H2O [cytosol] → ADP [cytosol] + Dextrin [cytosol] + H+ [cytosol] + phosphate [cytosol] | several | - | - | -
DFDCYTDabc: Gemcitabine (2,2-difluorodeoxycytidine) Purine nucleoside ABC transporter | ATP [cytosol] + Gemcitabine [extracellular space] + H2O [cytosol] → ADP [cytosol] + Gemcitabine [cytosol] + H+ [cytosol] + phosphate [cytosol] | several | - | - | -
DFDURIte: 2,2-Difluorodeoxyuridine export | 2,2-Difluorodeoxyuridine [cytosol] → 2,2-Difluorodeoxyuridine [extracellular space] | several | - | - | -
DH5FURAt: 5,6-Dihydro 5-Fluoro Uracil Transport via Faciliated Diffusion | 5,6-Dihydro-5-fluorouracil [extracellular space] ⇌ 5,6-Dihydro-5-fluorouracil [cytosol] | several | - | - | -
DSERt2r: d_Serine transport via proton symport | H+ [extracellular space] + D-serine [extracellular space] ⇌ H+ [cytosol] + D-serine [cytosol] | several | - | CLOPA_RS02560 | -
D_LACt2: D-Lactate Transport via Proton Symport | H+ [extracellular space] + D-lactate [extracellular space] ⇌ H+ [cytosol] + D-lactate [cytosol] | several | - | - | -
ETHSO3abc: ethanesulfonate transport via ABC system | ATP [cytosol] + ethanesulfonate [extracellular space] + H2O [cytosol] → ADP [cytosol] + ethanesulfonate [cytosol] + H+ [cytosol] + phosphate [cytosol] | several | - | (CLOPA_RS05455 or CLOPA_RS17565 or CLOPA_RS19500) and (CLOPA_RS19805 or CLOPA_RS17575 or CLOPA_RS19510 or CLOPA_RS19815 or CLOPA_RS19590 or CLOPA_RS19810 or CLOPA_RS05465) and (CLOPA_RS05450 or CLOPA_RS17570 or CLOPA_RS19505 or CLOPA_RS17450) | -
ETOHt2r: ethanol reversible transport via proton symport | Ethanol [extracellular space] + H+ [extracellular space] ⇌ Ethanol [cytosol] + H+ [cytosol] | several | - | - | -
FE2abc: iron (II) transport via ABC system | ATP [cytosol] + Fe2+ [extracellular space] + H2O [cytosol] → ADP [cytosol] + Fe2+ [cytosol] + H+ [cytosol] + phosphate [cytosol] | several | - | CLOPA_RS16585 | -
FE3abc: iron (III) transport via ABC system | ATP [cytosol] + Fe3+ [extracellular space] + H2O [cytosol] → ADP [cytosol] + Fe3+ [cytosol] + H+ [cytosol] + phosphate [cytosol] | several | 3.6.3.30 | - | -
FEDCabc: iron (III) dicitrate transport via ABC system | ATP [cytosol] + 2 Citrate [extracellular space] + Fe3+ [extracellular space] + H2O [cytosol] → ADP [cytosol] + 2 Citrate [cytosol] + Fe3+ [cytosol] + H+ [cytosol] + phosphate [cytosol] | several | - | CLOPA_RS16460 | -
FOLt: Folate Transport via Proton Symport | Folate [extracellular space] + H+ [extracellular space] ⇌ Folate [cytosol] + H+ [cytosol] | several | - | - | -
FORt: formate transport via diffusion | Formate [extracellular space] ⇌ Formate [cytosol] | several | - | - | -
FRUpts: D-fructose transport via PEP:Pyr PTS | D-Fructose [extracellular space] + Phosphoenolpyruvate [cytosol] → D-Fructose 1-phosphate [cytosol] + Pyruvate [cytosol] | several | - | (CLOPA_RS22880 or CLOPA_RS21065) and CLOPA_RS21055 and (CLOPA_RS22880 or CLOPA_RS21065) and (CLOPA_RS22880 or CLOPA_RS21070) and unknown gene | -
GALTpts: Galactitol transport via PEP:Pyr PTS | galactitol [extracellular space] + Phosphoenolpyruvate [cytosol] → Galactitol 1-phosphate [cytosol] + Pyruvate [cytosol] | several | - | (CLOPA_RS17785 or CLOPA_RS03410) and unknown gene and (CLOPA_RS03415 or CLOPA_RS17780) and (CLOPA_RS17775 or CLOPA_RS03420) and CLOPA_RS21055 | -
GAMpts: D-glucosamine transport via PEP:Pyr PTS | D-Glucosamine [extracellular space] + Phosphoenolpyruvate [cytosol] → D-Glucosamine 6-phosphate [cytosol] + Pyruvate [cytosol] | several | - | unknown gene and CLOPA_RS21055 | -
GAMt2r: glucosamine transport (proton symport) | D-Glucosamine [extracellular space] + H+ [extracellular space] ⇌ D-Glucosamine [cytosol] + H+ [cytosol] | several | - | - | -
GLCNt2r: D-gluconate transport via proton symport, reversible | D-gluconate [extracellular space] + H+ [extracellular space] ⇌ D-gluconate [cytosol] + H+ [cytosol] | several | - | CLOPA_RS23015 or CLOPA_RS23025 or CLOPA_RS15480 | -
GLCabc: D-glucose transport via ABC system | ATP [cytosol] + D-glucose [extracellular space] + H2O [cytosol] → ADP [cytosol] + D-glucose [cytosol] + H+ [cytosol] + phosphate [cytosol] | several | 3.6.3.17 | ((CLOPA_RS18580 or CLOPA_RS18495 or CLOPA_RS18340 or CLOPA_RS18830) and (CLOPA_RS18575 or CLOPA_RS18500 or CLOPA_RS18835 or CLOPA_RS18345) and (CLOPA_RS18335 or CLOPA_RS18585 or CLOPA_RS18490)) or (CLOPA_RS17015 or CLOPA_RS03280 or CLOPA_RS21770) | -
GLCpts: D-glucose transport via PEP:Pyr PTS | D-glucose [extracellular space] + Phosphoenolpyruvate [cytosol] → D-Glucose 6-phosphate [cytosol] + Pyruvate [cytosol] | several | - | (CLOPA_RS14090 and CLOPA_RS14090 and (CLOPA_RS00945 or CLOPA_RS14090 or CLOPA_RS17410)) or ((CLOPA_RS17410 or CLOPA_RS14090 or CLOPA_RS00945) and CLOPA_RS14090 and CLOPA_RS14090 and CLOPA_RS21055 and unknown gene) or ((CLOPA_RS18435 or CLOPA_RS09850) and (CLOPA_RS09850 or CLOPA_RS18435)) | -
GLUt2r: L-glutamate transport via proton symport, reversible | L-glutamate [extracellular space] + H+ [extracellular space] ⇌ L-glutamate [cytosol] + H+ [cytosol] | several | - | CLOPA_RS20165 | -
GLYASNabc: Glycyl-L-asparagine transport via ABC system | ATP [cytosol] + Glycyl-L-asparagine [extracellular space] + H2O [cytosol] → ADP [cytosol] + Glycyl-L-asparagine [cytosol] + H+ [cytosol] + phosphate [cytosol] | several | - | (CLOPA_RS04925 or CLOPA_RS19660 or CLOPA_RS14645) or (CLOPA_RS14655 or CLOPA_RS04915) or (CLOPA_RS04920 or CLOPA_RS14650) or CLOPA_RS19680 or (CLOPA_RS14640 or CLOPA_RS04905 or CLOPA_RS06925) | -
GLYASPabc: Glycyl-L-aspartate transport via ABC system | ATP [cytosol] + Glycyl-L-aspartate [extracellular space] + H2O [cytosol] → ADP [cytosol] + Glycyl-L-aspartate [cytosol] + H+ [cytosol] + phosphate [cytosol] | several | - | (CLOPA_RS04925 or CLOPA_RS19660 or CLOPA_RS14645) or (CLOPA_RS14655 or CLOPA_RS04915) or (CLOPA_RS04920 or CLOPA_RS14650) or CLOPA_RS19680 or (CLOPA_RS06925 or CLOPA_RS04905 or CLOPA_RS14640) | -
GLYBabc: Glycine betaine transport via ABC system | ATP [cytosol] + glycine betaine [extracellular space] + H2O [cytosol] → ADP [cytosol] + glycine betaine [cytosol] + H+ [cytosol] + phosphate [cytosol] | several | - | (CLOPA_RS21970 or CLOPA_RS00745) or (CLOPA_RS00740 or CLOPA_RS00750 or CLOPA_RS21965) | -
GLYC3Pabc: sn-Glycerol 3-phosphate transport via ABC system | ATP [cytosol] + Glycerol 3-phosphate [extracellular space] + H2O [cytosol] → ADP [cytosol] + Glycerol 3-phosphate [cytosol] + H+ [cytosol] + phosphate [cytosol] | several | 3.6.3.20 | CLOPA_RS03295 or CLOPA_RS03290 or CLOPA_RS03285 | -
GLYCYSabc: Gly-Cys ABC transporter | ATP [cytosol] + Gly-Cys [extracellular space] + H2O [cytosol] → ADP [cytosol] + Gly-Cys [cytosol] + H+ [cytosol] + phosphate [cytosol] | several | - | (CLOPA_RS04925 or CLOPA_RS19660 or CLOPA_RS14645) or (CLOPA_RS14655 or CLOPA_RS04915) or (CLOPA_RS04920 or CLOPA_RS14650) or CLOPA_RS19680 or (CLOPA_RS06925 or CLOPA_RS14640 or CLOPA_RS04905) | -
GLYCt: Glycerol Transport via Channel | Glycerol [cytosol] ⇌ Glycerol [extracellular space] | several | - | CLOPA_RS04360 | -
GLYGLNabc: Glycyl-L-glutamine transport via ABC system | ATP [cytosol] + Glycyl-L-glutamine [extracellular space] + H2O [cytosol] → ADP [cytosol] + Glycyl-L-glutamine [cytosol] + H+ [cytosol] + phosphate [cytosol] | several | - | (CLOPA_RS14645 or CLOPA_RS04925 or CLOPA_RS19660) or (CLOPA_RS14655 or CLOPA_RS04915) or (CLOPA_RS14650 or CLOPA_RS04920) or CLOPA_RS19680 or (CLOPA_RS14640 or CLOPA_RS04905 or CLOPA_RS06925) | -
GLYGLUabc: Glycyl-L-glutamate transport via ABC system | ATP [cytosol] + Glycyl-L-glutamate [extracellular space] + H2O [cytosol] → ADP [cytosol] + Glycyl-L-glutamate [cytosol] + H+ [cytosol] + phosphate [cytosol] | several | - | (CLOPA_RS14645 or CLOPA_RS19660 or CLOPA_RS04925) or (CLOPA_RS04915 or CLOPA_RS14655) or (CLOPA_RS04920 or CLOPA_RS14650) or CLOPA_RS19680 or (CLOPA_RS04905 or CLOPA_RS14640 or CLOPA_RS06925) | -
GLYLEUPEPT1tc: Transport of Glycylleucine by the Apical Pept1 Amino Acid Transporters | Glycylleucine [extracellular space] + H+ [extracellular space] → Glycylleucine [cytosol] + H+ [cytosol] | several | - | (CLOPA_RS14645 or CLOPA_RS19660 or CLOPA_RS04925) or (CLOPA_RS14655 or CLOPA_RS04915) or (CLOPA_RS04920 or CLOPA_RS14650) or CLOPA_RS19680 or (CLOPA_RS06925 or CLOPA_RS14640 or CLOPA_RS04905) | -
GLYMETabc: Glycyl-L-methionine transport via ABC system | ATP [cytosol] + Glycyl-L-methionine [extracellular space] + H2O [cytosol] → ADP [cytosol] + Glycyl-L-methionine [cytosol] + H+ [cytosol] + phosphate [cytosol] | several | - | (CLOPA_RS14645 or CLOPA_RS19660 or CLOPA_RS04925) or (CLOPA_RS14655 or CLOPA_RS04915) or (CLOPA_RS14650 or CLOPA_RS04920) or CLOPA_RS19680 or (CLOPA_RS06925 or CLOPA_RS14640 or CLOPA_RS04905) | -
GLYPHEabc: Glycyl-L-phenylalanine transport via ABC system | ATP [cytosol] + Glycylphenylalanine [extracellular space] + H2O [cytosol] → ADP [cytosol] + Glycylphenylalanine [cytosol] + H+ [cytosol] + phosphate [cytosol] | several | - | (CLOPA_RS19660 or CLOPA_RS04925 or CLOPA_RS14645) or (CLOPA_RS14655 or CLOPA_RS04915) or (CLOPA_RS14650 or CLOPA_RS04920) or CLOPA_RS19680 or (CLOPA_RS06925 or CLOPA_RS14640 or CLOPA_RS04905) | -
GLYPROabc: Glycyl-L-proline transport via ABC system | ATP [cytosol] + Glycylproline [extracellular space] + H2O [cytosol] → ADP [cytosol] + Glycylproline [cytosol] + H+ [cytosol] + phosphate [cytosol] | several | - | (CLOPA_RS19660 or CLOPA_RS04925 or CLOPA_RS14645) or (CLOPA_RS14655 or CLOPA_RS04915) or (CLOPA_RS14650 or CLOPA_RS04920) or CLOPA_RS19680 or (CLOPA_RS14640 or CLOPA_RS04905 or CLOPA_RS06925) | -